Organism: Streptomyces griseoflavus Tu4000. Proteins placed by automatic annotation (unreviewed entries).

Sub-pathway: dimethylallyl diphosphate from (2E)-4-hydroxy-3-methylbutenyl diphosphate
Step 1 of 1: 4-hydroxy-3-methylbut-2-enyl diphosphate reductase (EC 1.17.7.4). Genes: ispH (SSRG_02163, D9XQV7)
  dimethylallyl diphosphate + 2 oxidized [2Fe-2S]-[ferredoxin] + H2O = (2E)-4-hydroxy-3-methylbut-2-enyl diphosphate + 2 reduced [2Fe-2S]-[ferredoxin] + 2 H(+) [RHEA:24825]
  isopentenyl diphosphate + 2 oxidized [2Fe-2S]-[ferredoxin] + H2O = (2E)-4-hydroxy-3-methylbut-2-enyl diphosphate + 2 reduced [2Fe-2S]-[ferredoxin] + 2 H(+) [RHEA:24488]

Sub-pathway: dimethylallyl diphosphate from isopentenyl diphosphate
Step 1 of 1: isopentenyl-diphosphate Delta-isomerase (EC 5.3.3.2). Genes: idi (SSRG_00643, D9XYM6)
  isopentenyl diphosphate = dimethylallyl diphosphate [RHEA:23284]

Pathway: dimethylallyl diphosphate biosynthesis (isoprenoid biosynthesis) in Streptomyces griseoflavus Tu4000.
